Protein glycosylation in Amycolatopsis acidiphila

Class: Protein modification. Proteins placed by automatic annotation (unreviewed entries).

Other members. Genes: FNH06_39405 (A0A557ZMH2)
